tetrahydrofolate biosynthesis I

Organism: Calotropis gigantea
Source: CgiganteaCyc enzyme list, placed on PMN pathways by enzyme name (computationally predicted pathway/genome database)

Identifier: PWY-6614
Synonyms: folic acid biosynthesis I; folate biosynthesis I; THF biosynthesis I
Pathway class: Folate Biosynthesis
Linked pathways: 5,6,7,8-tetrahydrofolate -> folate polyglutamylation; (7,8-dihydropterin-6-yl)methyl diphosphate -> 6-hydroxymethyl-dihydropterin diphosphate biosynthesis I; 4-aminobenzoate -> 4-aminobenzoate biosynthesis; a tetrahydrofolate -> folate polyglutamylation
Evidence in the reference record: experimental

Summary (from the reference record of this pathway):
General Background Tetrahydrofolate (vitamin B9) and its derivatives, commonly termed folates, are essential cofactors that facilitate the transfer of one-carbon units from donor molecules into important biosynthetic pathways leading to methionine, purine, and pyrimidine biosynthesis. Folates also mediate the interconversion of serine and glycine, play a role in histidine catabolism [PMID 11001804], and in plants are also involved in photorespiration, amino acid metabolism and chloroplastic protein biosynthesis [PMID 11960743] [PMID 12644692]. Folates are abundant in green leaves, and folic acid was initially isolated from a large amount (four tons) of spinach leaves. The name folate is derived from the Latin folium (leaf) [PMID 3067148]. Folates are modified by the addition of glutamate moieties conjugated one to another via a series of γ-glutamyl links to form an oligo-γ-glutamyl tail. The polyglutamylated forms are usually preferred by the enzymes that use folates since the turnover rate of those compounds is markedly increased [PMID 9190084]. In addition, in eukaryotic cells the glutamylated forms of folate facilitate the retention of the vitamin within the cell and its subcellular compartments [PMID 1916088]. The product of this pathway, tetrahydropteroyl mono-L-glutamate (tetrahydropteroylmonoglutamate, H4PteGlu1, THF), is merely the parent structure of this large family of coenzymes. Members of the family differ in the oxidation state of the pteridine ring, the character of the one-carbon substituent at the N5 and N10 positions (see folate transformations I), and the number of conjugated glutamate residues (see folate polyglutamylation). About This Pathway This pathway for the de novo biosynthesis of folates is found in bacteria, fungi, and plants. Folates are tripartite molecules and are made up of a pterin, 4-aminobenzoate and L-glutamate moieties. The first two are synthesized from GTP and chorismate, respectively (see pathway 6-hydroxymethyl-dihydropterin diphosphate biosynthesis I for the biosynthesis of the former). The consecutive action of the FolK, FolP, FolC, and FolA enzymes finally produces the final product, tetrahydropteroyl mono-L-glutamate [PMID 12039964]. In plants the pterin moiety is formed from GTP in the cytosol, which couples to pABA (synthesized in plastids) in mitochondria followed by subsequent glutamylation and reduction steps which may take place in cytosol, mitochondria and plastids [PMID 11960743, 11752472]. The recent discovery that folylpolyglutamate synthases are present in cytosol, mitochondria and plastids with each of them encoded by a different gene in Arabidopsis thaliana [PMID 11752472] points to the fact that at least parts of the pathway can be carried out independently in those compartments. In addition to the de novo pathway, many organisms also possess salvage pathways that are used to re-synthesize tetrahydrofolate from breakdown products of folates in the cell, such as 5 or 10-formyl-tetrahydrofolate. About Folates In Animals While plants and many microorganisms can synthesize folate coenzymes by the de novo synthesis pathway, vertebrates are absolutely dependent on nutritional sources, making folate a vitamin. Food folates exist mainly as N5-methyl-tetrahydropteroyl mono-L-glutamate (5-methyl-H4PteGlun) and 10-formyl-tetrahydrofolate mono-L-glutamate (formyl-H4PteGlun) [PMID 405403]. Polyglutamyl folates are hydrolyzed to folylmonoglutamates by γ-glutamyl hydrolase, and metabolized within the enterocyte into 5-methyl-H4PteGlu1. This monoglutamyl folate coenzyme is the plasma form of the vitamin [PMID 13906633, 2736319], and is transported to peripheral tissues where it is demethylated by the vitamin B12-dependent folylpolyglutamate γ-glutamyl hydrolase to monoglutamyl tetrahydrofolate (H4PteGlu1). Insufficient supply of the vitamin in vertebrates leads to anemia in adults, and has been shown to cause neural tube malformation in human embryos [PMID 11744531]. In addition, folate defficiency has been linked to a number of other birth defects, several types of cancer, dementia, affective disorders, Down's syndrom, and serious conditions affecting pregnancy outcome (for a review, see [PMID 11001804]).

Reaction steps:
1. (7,8-dihydropterin-6-yl)methyl diphosphate + 4-aminobenzoate => 7,8-dihydropteroate + diphosphate (EC 2.5.1.15; H2PTEROATESYNTH-RXN)
   enzyme: dihydropteroate synthase, encoded by CAL_G003668
2. L-glutamate + 7,8-dihydropteroate + ATP => H+ + 7,8-dihydrofolate monoglutamate + phosphate + ADP (EC 6.3.2.12; DIHYDROFOLATESYNTH-RXN)
   enzyme: dihydrofolate synthetase, encoded by CAL_G008443
3. a 7,8-dihydrofolate + NADPH + H+ => a tetrahydrofolate + NADP+ (EC 1.5.1.3; DIHYDROFOLATEREDUCT-RXN)
   enzyme: dihydrofolate reductase, encoded by CAL_G003419

Genes (3): CAL_G003668, CAL_G008443, CAL_G003419
